pentose phosphate pathway (oxidative branch) I in Penicillium polonicum
Subsystem of Ppolonicum (Penicillium-GEMs), a genome-scale metabolic model of Penicillium polonicum. It holds 3 reactions and 4 genes.
The model file names no subsystems; reactions are grouped by the subsystem or pathway that their identifiers have in BiGG, VMH, KEGG or MetaCyc, so a group may be only a fragment of its pathway.

reaction | equation | compartment | EC | gene rule | PMID
GLU6PDEHYDROG-RXN: no name GLU6PDEHYDROG-ENZRXN | NADP+ + D-glucopyranose 6-phosphate -> H+ + 6-phospho D-glucono-1,5-lactone + NADPH | CCO-CYTOSOL | - | PENSP4T00000000782 | -
6PGLUCONOLACT-RXN: no name 6PGLUCONOLACT-ENZRXN | H2O + 6-phospho D-glucono-1,5-lactone -> H+ + D-gluconate 6-phosphate | CCO-CYTOSOL | - | PENSP4T00000008472 | -
RXN-9952: no name 6PGLUCONDEHYDROG-ENZRXN | D-gluconate 6-phosphate + NADP+ -> D-ribulose 5-phosphate + NADPH + CO2 | CCO-CYTOSOL | - | PENSP4T00000002089 or PENSP4T00000007626 | -